Tetrahydrofolate interconversion in Cocleimonas flava

Class: One-carbon metabolism. Proteins placed by automatic annotation (unreviewed entries).

Member: glycine hydroxymethyltransferase (EC 2.1.2.1). Genes: glyA (EV695_1619, A0A4R1EZ20)
  (6R)-5,10-methylene-5,6,7,8-tetrahydrofolate + glycine + H2O = (6S)-5,6,7,8-tetrahydrofolate + L-serine [RHEA:15481]
Member: methylenetetrahydrofolate reductase (NADH) (EC 1.5.1.54); methylenetetrahydrofolate reductase [NAD(P)H] (EC 1.5.1.20). Genes: EV695_2956 (A0A4R1F3K2), EV695_0874 (A0A4R1F570)
  (6S)-5-methyl-5,6,7,8-tetrahydrofolate + NAD(+) = (6R)-5,10-methylene-5,6,7,8-tetrahydrofolate + NADH + H(+) [RHEA:19821]
Member: formate--tetrahydrofolate ligase (EC 6.3.4.3). Genes: fhs (EV695_1974, A0A4R1F4G6)
  (6S)-5,6,7,8-tetrahydrofolate + formate + ATP = (6R)-10-formyltetrahydrofolate + ADP + phosphate [RHEA:20221]
Member: methenyltetrahydrofolate cyclohydrolase (EC 3.5.4.9); methylenetetrahydrofolate dehydrogenase (NADP(+)) (EC 1.5.1.5). Genes: folD (EV695_0283, A0A4R1F776)
  (6R)-5,10-methenyltetrahydrofolate + H2O = (6R)-10-formyltetrahydrofolate + H(+) [RHEA:23700]
  (6R)-5,10-methylene-5,6,7,8-tetrahydrofolate + NADP(+) = (6R)-5,10-methenyltetrahydrofolate + NADPH [RHEA:22812]
